Purine nucleoside salvage in Corallococcus terminator

Class: Purine metabolism. Proteins placed by automatic annotation (unreviewed entries).

Member: purine-nucleoside phosphorylase (EC 2.4.2.1). Genes: D7V88_37580 (A0A3A8HZ88)
  a purine D-ribonucleoside + phosphate = a purine nucleobase + alpha-D-ribose 1-phosphate [RHEA:19805]
